Organism: Calamus simplicifolius
Source: MapMan bin assignment (PLAZA 5.0)

Genes assigned to this bin (1):
- CALSI_Maker00030904

MapMan bin: Cell cycle organisation > DNA replication > elongation > DNA polymerase alpha complex > primase component POLA3
Identifier: 13.2.3.1.3
Parent bin: Cell cycle organisation > DNA replication > elongation > DNA polymerase alpha complex
